A KEGG organism pathway
Organism: Penicillium digitatum (Eukaryotes > Fungi > Ascomycetes > Eurotiomycetes)
Genes are placed on KEGG's reference pathway by orthology. The organism may not use every step.

Reactions
D-erythro-3-Methylmalate <=> 2-Oxobutanoate. 2-Oxobutanoate + CO2 + NADH + H+ <=> D-erythro-3-Methylmalate + NAD+ (R00994, EC 1.1.1.85). Catalysed by 3-isopropylmalate dehydrogenase: PDIP_65900.
Pyruvate => (S)-2-Acetolactate. (S)-2-Acetolactate + CO2 <=> 2 Pyruvate (R00226, EC 2.2.1.6). Catalysed by acetolactate synthase I/II/III large subunit: PDIP_02290, PDIP_27100, PDIP_29200; acetolactate synthase I/III small subunit: PDIP_12800.
(3S)-Citramalyl-CoA <=> Pyruvate. (3S)-Citramalyl-CoA <=> Acetyl-CoA + Pyruvate (R00237, EC 4.1.3.25). Catalysed by (S)-citramalyl-CoA lyase: PDIP_44510.
L-threo-3-Methylaspartate => Mesaconate. L-threo-3-Methylaspartate <=> Mesaconate + Ammonia (R03696, EC 4.3.1.2). Catalysed by methylaspartate ammonia-lyase: PDIP_33520.

Compounds on the reference map, across all species
Pyruvate; Acetyl-CoA; L-Glutamate; 2-Oxoglutarate; Acetate; Glyoxylate; Propanoyl-CoA; 2-Oxobutanoate; cis-Aconitate; Itaconate; Itaconyl-CoA; 4-Methylene-L-glutamate; (R)-Acetoin; (3S)-Citramalyl-CoA; 4-Methylene-L-glutamine; Mesaconate; 2-Methylmaleate; trans-Aconitate; (R)-2-Methylmalate; (S)-2-Methylmalate; 2-Hydroxyglutarate; Propanoyl phosphate; L-threo-3-Methylaspartate; (S)-2-Acetolactate; L-erythro-3-Methylmalyl-CoA; 2-Methylfumaryl-CoA; L-threo-3-Methylmalate; Methyloxaloacetate; D-threo-3-Methylmalate; D-erythro-3-Methylmalate; Parapyruvate; 4-Hydroxy-4-methylglutamate; 4-Methylene-2-oxoglutarate; 4-Methyl-L-glutamate; 2-Hydroxyparaconate

This pathway is C5-Branched dibasic acid metabolism - Penicillium digitatum.
KEGG pathway pdp00660
Class: Metabolism > Carbohydrate metabolism

Related pathways
Glycolysis / Gluconeogenesis; Citrate cycle (TCA cycle); Alanine, aspartate and glutamate metabolism; Valine, leucine and isoleucine biosynthesis; Pyruvate metabolism; Propanoate metabolism; Nicotinate and nicotinamide metabolism
